One subsystem of EMBL GEMs Desulfurobacterium thermolithotrophum DSM 11699, a genome-scale metabolic model of Desulfurobacterium thermolithotrophum DSM 11699: 3 reactions and 7 genes.
The model file names no subsystems; reactions are grouped by the subsystem or pathway that their identifiers have in BiGG, VMH, KEGG or MetaCyc, so a group may be only a fragment of its pathway.

- ATP + L-Glutamate + Ammonium → ADP + L-Glutamine + H+ + Phosphate in the cytosol. Glutamine synthetase (EC 6.3.1.2), encoded by WP_041737828.1.
- 2-Oxoglutarate + L-Glutamine + H+ + Nicotinamide adenine dinucleotide - reduced → 2 L-Glutamate + Nicotinamide adenine dinucleotide in the cytosol. Glutamate synthase  NADH2 (EC 1.4.1.14), encoded by WP_013638131.1 and WP_013638132.1 and WP_013638133.1 and WP_013638134.1 and WP_013638135.1.
- 2-Oxoglutarate + L-Glutamine + H+ + Nicotinamide adenine dinucleotide phosphate - reduced → 2 L-Glutamate + Nicotinamide adenine dinucleotide phosphate in the cytosol. Glutamate synthase (NADPH) (EC 1.4.1.13), encoded by WP_013638131.1 and WP_013638294.1.

Subsystem: Glutamate metabolism